L-phenylalanine biosynthesis in Treponema bryantii

Class: Amino-acid biosynthesis. Proteins placed by automatic annotation (unreviewed entries).

Sub-pathway: phenylpyruvate from prephenate
Step 1 of 1: prephenate dehydratase (EC 4.2.1.51). Genes: SAMN04487977_11218 (A0A1H9JB77), SAMN04487775_101419 (A0A1I3I9A0)
  prephenate + H(+) = 3-phenylpyruvate + CO2 + H2O [RHEA:21648]
